L-histidine degradation into L-glutamate in Intrasporangium chromatireducens Q5-1

Class: Amino-acid degradation. Proteins placed by automatic annotation (unreviewed entries).

Sub-pathway: N-formimidoyl-L-glutamate from L-histidine
Step 1 of 3: histidine ammonia-lyase (EC 4.3.1.3). Genes: N864_01690 (W9GL49)
  L-histidine = trans-urocanate + NH4(+) [RHEA:21232]
Step 2 of 3: urocanate hydratase (EC 4.2.1.49). Genes: hutU (N864_01685, W9GHY9)
  4-imidazolone-5-propanoate = trans-urocanate + H2O [RHEA:13101]
